Primary bile acid biosynthesis in unclassified Oscillospiraceae (metagenomic species pangenome msp_0822)
Subsystem of Gut microbiome atlas model msp_0822, a genome-scale metabolic model of unclassified Oscillospiraceae (metagenomic species pangenome msp_0822). It holds 4 reactions.
The model file names no subsystems; reactions are grouped by the subsystem or pathway that their identifiers have in BiGG, VMH, KEGG or MetaCyc, so a group may be only a fragment of its pathway.

1. Taurocholate amidohydrolase (rxn02015), EC 3.5.1.24
   H2O + Taurocholate ⇌ Taurine + Cholate  (cytosol)

2. chenodeoxycholoyltaurine amidohydrolase (rxn02796), EC 3.5.1.24, 3.5.1.74
   H2O + Taurochenodeoxycholate ⇌ Taurine + Chenodiol  (cytosol)

3. Glycochenodeoxycholate amidohydrolase (rxn02795), EC 3.5.1.24
   H2O + Glycochenodeoxycholate ⇌ Glycine + Chenodiol  (cytosol)

4. Glycocholate amidohydrolase (rxn04068), EC 3.5.1.24
   H2O + Glycocholate ⇌ Glycine + Cholate  (cytosol)